# D4A5D7
Organism: Rattus norvegicus (translated from human by orthology)
Identifier: D4A5D7

Regulation collected from pathway and interaction resources:
Phosphorylation at Ser508 by Cdk2 [PhosphoSite]